UMP biosynthesis via salvage pathway in Theobroma umbraticum

Class: Pyrimidine metabolism. Proteins placed by automatic annotation (unreviewed entries).

Sub-pathway: UMP from uridine
Step 1 of 1: uridine/cytidine kinase (EC 2.7.1.48). Genes: LOC110418843 (A0A6J1AKD5), LOC110427694 (A0A6J1BKX8), LOC110427828 (A0A6J1BLG4)
  uridine + ATP = UMP + ADP + H(+) [RHEA:16825]
  cytidine + ATP = CMP + ADP + H(+) [RHEA:24674]
